# One carbon pool by folate - Herbaspirillum seropedicae SmR1
KEGG pathway hse00670
Organism: Herbaspirillum seropedicae SmR1 (Prokaryotes > Bacteria > Betaproteobacteria > Herbaspirillum)
Derived from the reference map by orthology, which does not show that the pathway is active here.
Class: Metabolism > Metabolism of cofactors and vitamins

## C1-unit interconversion, prokaryotes (module M00140, partly present)
1) Tetrahydrofolate <=> 5,10-Methylenetetrahydrofolate. 5,10-Methylenetetrahydrofolate + Glycine + H2O <=> Tetrahydrofolate + L-Serine (R00945, EC 2.1.2.1). Catalysed by glycine hydroxymethyltransferase: glyA (Hsero_1223).
2) 5,10-Methylenetetrahydrofolate <=> 5,10-Methenyltetrahydrofolate. 5,10-Methylenetetrahydrofolate + NADP+ <=> 5,10-Methenyltetrahydrofolate + NADPH (R01220, EC 1.5.1.5). Catalysed by methylenetetrahydrofolate dehydrogenase (NADP+) / methenyltetrahydrofolate cyclohydrolase: folD (Hsero_1451).
3) 5,10-Methenyltetrahydrofolate <=> 10-Formyltetrahydrofolate. 5,10-Methenyltetrahydrofolate + H2O <=> 10-Formyltetrahydrofolate + H+ (R01655, EC 3.5.4.9). Catalysed by methylenetetrahydrofolate dehydrogenase (NADP+) / methenyltetrahydrofolate cyclohydrolase: folD.
4) 10-Formyltetrahydrofolate <=> Tetrahydrofolate. Reaction R00943. No gene is listed for this step.

## Further reactions
  5-Methyltetrahydrofolate <=> Tetrahydrofolate. 5-Methyltetrahydrofolate + L-Homocysteine <=> Tetrahydrofolate + L-Methionine (R00946, EC 2.1.1.13). Catalysed by 5-methyltetrahydrofolate--homocysteine methyltransferase: metH (Hsero_4349).
  5,10-Methylenetetrahydrofolate <=> Dihydrofolate. dUMP + 5,10-Methylenetetrahydrofolate <=> Dihydrofolate + dTMP (R02101, EC 2.1.1.45). Catalysed by thymidylate synthase: thyA (Hsero_3444).
  Dihydrofolate <=> Tetrahydrofolate. Tetrahydrofolate + NAD+ <=> Dihydrofolate + NADH + H+ (R00936, EC 1.5.1.3). Catalysed by dihydrofolate reductase: folA (Hsero_3450).
  Dihydrofolate <=> Tetrahydrofolate. Tetrahydrofolate + NADP+ <=> Dihydrofolate + NADPH + H+ (R00939, EC 1.5.1.3). Catalysed by dihydrofolate reductase: folA.
  5,10-Methylenetetrahydrofolate => 5-Methyltetrahydrofolate. 5-Methyltetrahydrofolate + NAD+ <=> 5,10-Methylenetetrahydrofolate + NADH + H+ (R07168, EC 1.5.1.54). Catalysed by methylenetetrahydrofolate reductase (NADH): metF (Hsero_4287).
  Folinic acid => 5,10-Methenyltetrahydrofolate. ATP + Folinic acid + H+ <=> ADP + Orthophosphate + 5,10-Methenyltetrahydrofolate (R02301, EC 6.3.3.2). Catalysed by 5-formyltetrahydrofolate cyclo-ligase: Hsero_4286.
  5,10-Methenyltetrahydrofolate => Tetrahydrofolate. 5'-Phosphoribosylglycinamide + 5,10-Methenyltetrahydrofolate + H2O <=> 5'-Phosphoribosyl-N-formylglycinamide + Tetrahydrofolate (R04326, EC 2.1.2.2). Catalysed by phosphoribosylglycinamide formyltransferase 1: purN (Hsero_1177).
  10-Formyltetrahydrofolate => Tetrahydrofolate. 10-Formyltetrahydrofolate + H2O <=> Formate + Tetrahydrofolate (R00944, EC 3.5.1.10). Catalysed by formyltetrahydrofolate deformylase: purU (Hsero_1593).
  10-Formyltetrahydrofolate => Tetrahydrofolate. L-Methionyl-tRNA + 10-Formyltetrahydrofolate <=> Tetrahydrofolate + N-Formylmethionyl-tRNA (R03940, EC 2.1.2.9). Catalysed by methionyl-tRNA formyltransferase: fmt (Hsero_2086), fmt (Hsero_4351).
  10-Formyltetrahydrofolate <=> Tetrahydrofolate. 10-Formyltetrahydrofolate + 5'-Phosphoribosylglycinamide <=> Tetrahydrofolate + 5'-Phosphoribosyl-N-formylglycinamide (R04325, EC 2.1.2.2). Catalysed by phosphoribosylglycinamide formyltransferase 1: purN.
  10-Formyltetrahydrofolate <=> Tetrahydrofolate. 10-Formyltetrahydrofolate + 1-(5'-Phosphoribosyl)-5-amino-4-imidazolecarboxamide <=> Tetrahydrofolate + 1-(5'-Phosphoribosyl)-5-formamido-4-imidazolecarboxamide (R04560, EC 2.1.2.3). Catalysed by phosphoribosylaminoimidazolecarboxamide formyltransferase / IMP cyclohydrolase: purH (Hsero_0415).
  Folate => Tetrahydrofolate. Tetrahydrofolate + 2 NAD+ <=> Folate + 2 NADH + 2 H+ (R00937, EC 1.5.1.3). Catalysed by dihydrofolate reductase: folA.
  Folate => Tetrahydrofolate. Tetrahydrofolate + 2 NADP+ <=> Folate + 2 NADPH + 2 H+ (R00940, EC 1.5.1.3). Catalysed by dihydrofolate reductase: folA.
  Folate <=> Dihydrofolate. Dihydrofolate + NAD+ <=> Folate + NADH + H+ (R02235, EC 1.5.1.3). Catalysed by dihydrofolate reductase: folA.
  Folate <=> Dihydrofolate. Dihydrofolate + NADP+ <=> Folate + NADPH + H+ (R02236, EC 1.5.1.3). Catalysed by dihydrofolate reductase: folA.

## Modules complete in this genome
  Tetrahydrofolate biosynthesis, GTP => THF (M00126)
